Organism: Kordia antarctica. Proteins placed by automatic annotation (unreviewed entries).

Other members. Genes: lspA_3 (IMCC3317_36850, A0A7L4ZQX1)

Pathway: lipoprotein biosynthesis (signal peptide cleavage) (protein modification) in Kordia antarctica.
